One subsystem of EMBL GEMs Rhizobium oryzae CGMCC 1 7048, a genome-scale metabolic model of Rhizobium oryzae CGMCC 1 7048: 26 reactions and 8 genes.
The model file names no subsystems; reactions are grouped by the subsystem or pathway that their identifiers have in BiGG, VMH, KEGG or MetaCyc, so a group may be only a fragment of its pathway.

1. Ketogluconate transport via diffusion  extracellular to periplasm
   2-Dehydro-D-gluconate [extracellular space] <=> 2-Dehydro-D-gluconate [periplasm]

2. 4-Hydroxybenzoate transport (extracellular)
   4-Hydroxybenzoate [extracellular space] <=> 4-Hydroxybenzoate [periplasm]
   Genes: WP_075628430.1

3. Arsenate transporter (extracellular to periplasm)
   Arsenate [extracellular space] <=> Arsenate [periplasm]
   Genes: WP_075628430.1

4. Butanol transport via diffusion (extracellular to periplasm)
   Butanol [extracellular space] <=> Butanol [periplasm]
   Genes: WP_075628430.1

5. Benzoate transport via diffusion (extracellular to periplasm)
   Benzoate [extracellular space] <=> Benzoate [periplasm]
   Genes: WP_075628430.1

6. Cromate transport via diffusion (extracellular to periplasm)
   Chromate [extracellular space] <=> Chromate [periplasm]
   Genes: WP_075628430.1

7. Fatty acid (dodecanoate) transport via facilitated irreversible diffusion (extracellular to periplasm)
   Dodecanoate (n-C12:0) [extracellular space] => Dodecanoate (n-C12:0) [periplasm]
   Genes: WP_075627766.1

8. Fe-enterobactin transport via ton system (extracellular)
   Fe-enterobactin [extracellular space] + H+ [periplasm] => H+ [cytosol] + Fe-enterobactin [periplasm]

9. Guanine transport via diffusion (extracellular to periplasm)
   Guanine [extracellular space] <=> Guanine [periplasm]
   Genes: WP_075628430.1

10. Hexadecanoate transport via facilitated irreversible diffusion (extracellular to periplasm)
   Hexadecanoate (n-C16:0) [extracellular space] => Hexadecanoate (n-C16:0) [periplasm]
   Genes: WP_075627766.1

11. Hexadecenoate transport via facilitated irreversible diffusion (extracellular to periplasm)
   Hexadecenoate (n-C16:1) [extracellular space] => Hexadecenoate (n-C16:1) [periplasm]
   Genes: WP_075627766.1

12. 4-hydroxyphenylacetate transport via diffusion (extracellular to periplasm)
   4-Hydroxyphenylacetate [extracellular space] <=> 4-Hydroxyphenylacetate [periplasm]
   Genes: WP_075628173.1 or WP_075629776.1

13. Isobutyrate transport via diffusion (extracellular to periplasm)
   Isobutyrate [extracellular space] <=> Isobutyrate [periplasm]
   Genes: WP_075628430.1

14. KDO(2)-lipid IV A transport via vector (periplasm to extracellular)
   KDO(2)-lipid IV(A) [periplasm] => KDO(2)-lipid IV(A) [extracellular space]

15. Octadecanoate transport via facilitated irreversible diffusion (extracellular to periplasm)
   Octadecanoate (n-C18:0) [extracellular space] => Octadecanoate (n-C18:0) [periplasm]
   Genes: WP_075627766.1

16. Octadecenoate (n-C18:1) transport via facilitated irreversible diffusion (extracellular to periplasm)
   Octadecenoate (n-C18:1) [extracellular space] => Octadecenoate (n-C18:1) [periplasm]
   Genes: WP_075627766.1

17. Oxalate:Formate antiporter (extracellular to periplasm)
   Oxalate [extracellular space] <=> Oxalate [periplasm]
   Genes: WP_075628430.1

18. Salmochelin S4 Fe III transport via ton system extracellular
   H+ [periplasm] + Salmochelin-S4-Fe-III [extracellular space] => H+ [cytosol] + Salmochelin-S4-Fe-III [periplasm]

19. Toluene  outer membrane porin transport
   Toluene [extracellular space] <=> Toluene [periplasm]
   Genes: WP_075628430.1

20. Tetradecanoate transport via facilitated irreversible diffusion (extracellular to periplasm)
   Tetradecanoate (n-C14:0) [extracellular space] => Tetradecanoate (n-C14:0) [periplasm]
   Genes: WP_075627766.1

21. Tetradecenoate transport via facilitated irreversible diffusion (extracellular to periplasm)
   Tetradecenoate (n-C14:1) [extracellular space] => Tetradecenoate (n-C14:1) [periplasm]
   Genes: WP_075627766.1

22. Uridine transport via diffusion (extracellular to periplasm)
   Uridine [extracellular space] <=> Uridine [periplasm]

23. Novobiocin transport via diffusion (extracellular to periplasm)
   Novobiocin [extracellular space] <=> Novobiocin [periplasm]
   Genes: none (spontaneous)

24. Novobiocin transport via TolC system
   H+ [periplasm] + Novobiocin [periplasm] => H+ [cytosol] + Novobiocin [extracellular space]
   Genes: (WP_075625948.1 and WP_075626718.1 and WP_075627768.1) or (WP_075625948.1 and WP_075627768.1 and WP_083639246.1)

25. Rifampin transport via diffusion (extracellular to periplasm)
   Rifampin [extracellular space] <=> Rifampin [periplasm]
   Genes: none (spontaneous)

26. Rifampin transport via TolC system
   H+ [periplasm] + Rifampin [periplasm] => H+ [cytosol] + Rifampin [extracellular space]
   Genes: (WP_075625948.1 and WP_075626718.1 and WP_075627768.1) or (WP_075625948.1 and WP_075627768.1 and WP_083639246.1)

Subsystem: Transport, Outer Membrane